Organism: Brassica napus
Source: MapMan bin assignment (PLAZA 5.0)

Ligase (8):
A05p20290, A06p03300, A08p03280, BNapus_Darmor_BZH_scaffold_38p00390, C02p11280, C03p89530, C05p34040, C06p05260

Ligase (6):
BNapus_Darmor_BZH_scaffold_99p00050, C03p40270, BNapus_Darmor_BZH_scaffold_122p00030, A03p33090, A08p24260, C03p77020

Ligase (9):
C04p49170, A02p37850, A04p14990, A06p38600, C07p51720, C06p07700, A03p53410, C07p39660, C02p57010

Ligase (5):
A03p29960, A09p65400, C03p36250, C05p07670, C08p49360

Ligase (8):
A03p37240, C05p56200, A05p36040, C05p54390, C03p45100, A10p29970, C09p70380, A03p38240

Ligase (10):
A04p04540, A04p08440, A05p01840, A08p06650, A09p48330, C04p02140, C04p36970, C04p42150, C08p07710, C08p30620

Ligase (4):
A07p23930, A09p50920, C06p25160, C08p33670

Ligase heterodimer (6):
A04p16340, A09p57990, A10p23060, C04p50830, C08p41200, C09p61050

Ligase (11):
A02p11770, A04p12210, A07p25850, A09p54220, A10p10070, BNapus_Darmor_BZH_scaffold_232p00120, C02p19590, C04p45860, C06p28090, C08p37080, C09p41940

Ligase (10):
A02p38650, A06p37450, A08p33190, A09p05320, A09p64300, C02p58140, C07p40910, C08p14990, C08p47910, C09p05790

Ligase (9):
A03p44470, A06p37060, A09p05640, A09p60040, A09p60160, C03p55280, C07p41380, C08p43600, C09p06250

Ligase (6):
A01p17560, A03p56590, A08p20810, C01p22130, C07p54790, C08p09840

Ligase (11):
BNapus_Darmor_BZH_scaffold_78p00900, A03p33670, A04p20060, C03p18200, C04p55740, C03p40860, A07p01960, A01p40810, BNapus_Darmor_BZH_scaffold_78p01040, C07p04090, A03p15570

Ligase (10):
C03p40250, C07p17030, BNapus_Darmor_BZH_scaffold_122p00160, BNapus_Darmor_BZH_scaffold_133p00140, A03p33070, A08p11000, BNapus_Darmor_BZH_scaffold_99p00190, A08p25670, C03p75020, A07p11280

Ligase (11):
A06p10670 A07p13390 A08p27330 A08p31910 A09p61990 A10p22510 C05p12580 C07p20010 C08p16790 C08p45570 C09p60360

Ligase (14):
A01p20060, A03p13240, A03p35240, A05p40770, A08p12980, A10p14040, A10p14550, C01p25200, C03p15510, C03p42840, C03p42860, C05p59880, C09p48270, C09p48990

Ligase (17):
C07p58490, A08p17410, C08p28930, A01p04580, C05p23890, A01p07050, A08p17440, A01p08930, A02p41650, C04p37220, C09p10190, C01p04970, C09p50660, C03p86430, A09p46610, A03p60590, C01p07800

Ligase (9):
A04p11660, A05p14340, A07p19840, C03p83380, C04p19120, C04p45390, C06p15310, C06p18420, C08p06470

Ligase (3):
A09p39220, C03p72940, C05p25160

Ligase (7):
A01p17940, A02p39390, A06p30760, A09p05760, C02p59120, C03p62220, C09p06360

Amidotransferase complex (8):
A09p24920 C03p53620 A03p43590 A08p17840 C07p59400 C03p86910 A03p61670 C09p31950

Ligase (6):
C05p28620, A07p10180, C07p15700, A09p36620, A07p29020, C06p32790

MapMan bin: Protein biosynthesis > aminoacyl-tRNA synthetase activities
Identifier: 17.2
Parent bin: Protein biosynthesis
Child terms with annotated genes: Protein biosynthesis > aminoacyl-tRNA synthetase activities > alanine-tRNA ligase (8); Protein biosynthesis > aminoacyl-tRNA synthetase activities > histidine-tRNA ligase (6); Protein biosynthesis > aminoacyl-tRNA synthetase activities > isoleucine-tRNA ligase (9); Protein biosynthesis > aminoacyl-tRNA synthetase activities > leucine-tRNA ligase (5); Protein biosynthesis > aminoacyl-tRNA synthetase activities > lysine-tRNA ligase (8); Protein biosynthesis > aminoacyl-tRNA synthetase activities > methionine-tRNA ligase (10); Protein biosynthesis > aminoacyl-tRNA synthetase activities > phenylalanine-tRNA ligase (4); Protein biosynthesis > aminoacyl-tRNA synthetase activities > phenylalanine-tRNA ligase heterodimer (6); Protein biosynthesis > aminoacyl-tRNA synthetase activities > proline-tRNA ligase (11); Protein biosynthesis > aminoacyl-tRNA synthetase activities > serine-tRNA ligase (10); Protein biosynthesis > aminoacyl-tRNA synthetase activities > threonine-tRNA ligase (9); Protein biosynthesis > aminoacyl-tRNA synthetase activities > arginine-tRNA ligase (6); Protein biosynthesis > aminoacyl-tRNA synthetase activities > tryptophan-tRNA ligase (11); Protein biosynthesis > aminoacyl-tRNA synthetase activities > tyrosine-tRNA ligase (10); Protein biosynthesis > aminoacyl-tRNA synthetase activities > valine-tRNA ligase (11); Protein biosynthesis > aminoacyl-tRNA synthetase activities > asparagine-tRNA ligase (14); Protein biosynthesis > aminoacyl-tRNA synthetase activities > aspartate-tRNA ligase (17); Protein biosynthesis > aminoacyl-tRNA synthetase activities > cysteine-tRNA ligase (9); Protein biosynthesis > aminoacyl-tRNA synthetase activities > glutamine-tRNA ligase (3); Protein biosynthesis > aminoacyl-tRNA synthetase activities > glutamate-tRNA ligase (7); Protein biosynthesis > aminoacyl-tRNA synthetase activities > glutamyl-tRNA-dependent amidotransferase complex (8); Protein biosynthesis > aminoacyl-tRNA synthetase activities > glycine-tRNA ligase (6)
